Organism: Zea mays CML322
Source: MaizeGDB_E2P2_CML322 E2P2 pathway table (computationally predicted pathway/genome database)

Steps:
1. D-glucopyranose 6-phosphate <=> α-D-glucopyranose 1-phosphate (EC 5.4.2.2)
   enzyme: phosphoglucomutase (alpha-D-glucose-1,6-bisphosphate-dependent), encoded by Zm00025ab056560, Zm00025ab165660, Zm00025ab224410, Zm00025ab286010, Zm00025ab317410, Zm00025ab320220
2. α-D-glucopyranose 1-phosphate + UTP + H+ <=> UDP-α-D-glucose + diphosphate (EC 2.7.7.64, 2.7.7.9)
   enzyme: UTP-monosaccharide-1-phosphate uridylyltransferase, encoded by Zm00025ab222420, Zm00025ab235620, Zm00025ab284380, Zm00025ab296390

Genes (10): Zm00025ab056560, Zm00025ab165660, Zm00025ab224410, Zm00025ab286010, Zm00025ab317410, Zm00025ab320220, Zm00025ab222420, Zm00025ab235620, Zm00025ab284380, Zm00025ab296390

This is the pathway UDP-α-D-glucose biosynthesis I

Identifier: PWY-7343
Synonyms: UDP-D-glucose biosynthesis
Pathway class: UDP-sugar Biosynthesis
Part of: sucrose biosynthesis I (from photosynthesis)
Evidence in the reference record: experimental

Summary (from the reference record of this pathway):
D-glucose is an extremely abundant monosaccharide that is used as an energy source in most organisms, from bacteria to humans. In humans D-glucose is the key source of energy, through aerobic respiration, but other organisms can also metabolize glucose by anaerobic respiration and fermentation. D-Glucose is also used as a precursor for the synthesis of several important substances, such as cellulose and chitin. Many organisms store glucose as an energy and carbon reserve in the form of polymers such as starch and glycogen. In addition, D-glucose is often added onto certain proteins and lipids through glycosylation, which is often critical for their functioning. The form of D-glucose used in biosynthesis is the activated sugar-nucleotide form, and usually the UDP-derived form UDP-α-D-glucose. This common activated form of glucose participates in a variety of enzymatic reactions in the cell, including the synthesis of many polysaccharaides (such as glycogen, starch, laminarin and cellulose), disaccharides (such as sucrose and α,α-trehalose) and a very large number of β-glucosides. It is also the starting molecule for the synthesis of many modified sugars that participate in the synthesis of surface polysaccharides such as the O-antigens of Gram-negative bacteria and the S-layer of Gram-positive bacteria (see superpathway of UDP-glucose-derived O-antigen building blocks biosynthesis). UDP-α-D-glucose can be converted by the enzyme EC 5.1.3.2, UDP-glucose 4-epimerase into UDP-α-D-galactose, which is a precursor for many polysaccharides on its own. It has been suggested that UDP-D-glucose can also act as an extracellular signaling molecule [PMID 12695547].
